CRISPR-Cas system in Porphyromonas gingivalis W83

Genome GCF_000007585.1 (Bacteroidota); 10 of 46 orthologous groups present.

- Cas3, CRISPR-Cas type I system-associated endonuclease/helicase Cas3 (COG1203): PG_RS08890 (WP_005874865.1, 773 aa)
- Cmr4, CRISPR-Cas system type III CMR-effector complex subunit Cmr4, RAMP superfamily Cas7 group (COG1336): PG_RS08755 (WP_010956463.1, 233 aa)
- Cas2, CRISPR/Cas system-associated endoribonuclease Cas2 (COG1343): PG_RS08875 (WP_010956473.1, 87 aa), PG_RS10715 (WP_005874926.1, 96 aa)
- Cas10, CRISPR/Cas system-associated protein Cas10, large subunit of type III CRISPR-Cas systems, contains HD superfamily nuclease domain (COG1353): PG_RS08765 (WP_005874937.1, 548 aa)
- Cas4, CRISPR/Cas system-associated exonuclease Cas4, RecB family (COG1468): PG_RS08885 (WP_005874861.1, 170 aa)
- Cas1, CRISPR-Cas system-associated integrase Cas1 (COG1518): PG_RS08740 (WP_005874916.1, 1031 aa), PG_RS08880 (WP_005874853.1, 338 aa)
- Cas6, CRISPR/Cas system endoribonuclease Cas6, RAMP superfamily (COG1583): PG_RS08910 (WP_005874856.1, 221 aa)
- Cmr6, CRISPR/Cas system CMR subunit Cmr6, Cas7 group, RAMP superfamily (COG1604): PG_RS08745 (WP_005874906.1, 253 aa)
- Cmr3, CRISPR-Cas system type III CMR-effector complex subunit Cmr3, RAMP superfamily Cas5 group (COG1769): PG_RS08760 (WP_005874912.1, 396 aa)
- Cas7, CRISPR-Cas system type I effector complex subunit Cas7,  RAMP superfamily (COG1857): PG_RS08895 (WP_005874854.1, 338 aa)
Not found in this genome: Csm5 (COG1332), Csm3 (COG1337), Cmr1 (COG1367), Csm2 (COG1421), Csx1 (COG1517), Csm4 (COG1567), Cas5 (COG1688), Cas3 (COG2254), Cmr5 (COG3337), Csa3 (COG3415), Cas9 (COG3513), Cas7 (COG3649), Csm6 (COG4006), Cas4 (COG4343), Cas6a (COG5551), Cas10d (COG5930), Cas12a (COG5931), Cas3f (COG5932), Cas5f (COG5933), Cas6e (COG5934), Cas6f (COG5935), Cas7f (COG5936), Cas8a4 (COG5937), Cas8b1 (COG5938), Cas8b2 (COG5939), Cas8b3 (COG5940), Cas8c (COG5941), Cas8e (COG5942), Cas8f (COG5943), Cas8g1 (COG5944), Csb1gr7 (COG5945), Csb5gr5 (COG5946), Csc1gr5 (COG5947), Csc2gr7 (COG5948), Cse2gr11 (COG5949), Csx10gr5 (COG5950)
